Arginine and proline metabolism in unclassified RF39 Mollicutes (metagenomic species pangenome msp_1233)
Subsystem of Gut microbiome atlas model msp_1233, a genome-scale metabolic model of unclassified RF39 Mollicutes (metagenomic species pangenome msp_1233). It holds 5 reactions.
The model file names no subsystems; reactions are grouped by the subsystem or pathway that their identifiers have in BiGG, VMH, KEGG or MetaCyc, so a group may be only a fragment of its pathway.

1. L-Arginine carboxy-lyase (rxn00405), EC 4.1.1.19
   L-Arginine + H+ => CO2 + Agmatine  (cytosol)

2. Agmatine iminohydrolase (rxn01029), EC 3.5.3.12
   H2O + Agmatine => NH3 + N-Carbamoylputrescine  (cytosol)

3. N-Carbamoylputrescine amidohydrolase (rxn00853), EC 3.5.1.53
   H2O + 2 H+ + N-Carbamoylputrescine => CO2 + NH3 + Putrescine  (cytosol)

4. Creatinine amidohydrolase (rxn01374), EC 3.5.2.10
   H2O + Creatinine => Creatine  (cytosol)

5. 4-Guanidinobutanamide amidohydrolase (rxn02275), EC 3.5.1.4
   H2O + 4-Guanidinobutanamide => NH3 + 4-Guanidinobutanoate  (cytosol)